Protoheme biosynthesis in Lutibacter oricola

Class: Porphyrin-containing compound metabolism. Proteins placed by automatic annotation (unreviewed entries).

Sub-pathway: protoheme from protoporphyrin-IX
Step 1 of 1: protoporphyrin ferrochelatase (EC 4.98.1.1); coproporphyrin ferrochelatase (EC 4.99.1.9). Genes: hemH (SAMN05444411_10623, A0A1H3C295)
  heme b + 2 H(+) = protoporphyrin IX + Fe(2+) [RHEA:22584]
  Fe-coproporphyrin III + 2 H(+) = coproporphyrin III + Fe(2+) [RHEA:49572]
